L-proline degradation into L-glutamate in Amycolatopsis endophytica

Class: Amino-acid degradation. Proteins placed by automatic annotation (unreviewed entries).

Sub-pathway: L-glutamate from L-proline
Step 1 of 2: proline dehydrogenase (EC 1.5.5.2). Genes: HNR02_001344 (A0A853AZP1), HNR02_006002 (A0A853BDA6)
  L-proline + a quinone = (S)-1-pyrroline-5-carboxylate + a quinol + H(+) [RHEA:23784]
Step 2 of 2: L-glutamate gamma-semialdehyde dehydrogenase (EC 1.2.1.88). Genes: HNR02_002948 (A0A853B473), HNR02_006001 (A0A853BDV0)
  L-glutamate 5-semialdehyde + NAD(+) + H2O = L-glutamate + NADH + 2 H(+) [RHEA:30235]
